Acetyl-CoA biosynthesis in Alkalihalobacillus trypoxylicola

Class: Metabolic intermediate biosynthesis. Proteins placed by automatic annotation (unreviewed entries).

Sub-pathway: acetyl-CoA from acetate
Step 1 of 2: acetate kinase (EC 2.7.2.1). Genes: ackA (AZF04_05260, A0A162EAT0)
  acetate + ATP = acetyl phosphate + ADP [RHEA:11352]
